Gluconeogenesis in Candidatus Defluviicoccus seviourii

Class: Carbohydrate biosynthesis. Proteins placed by automatic annotation (unreviewed entries).

Member: phosphoenolpyruvate carboxykinase (GTP) (EC 4.1.1.32). Genes: pckG (DF3PA_30084, A0A564WEH7)
  oxaloacetate + GTP = phosphoenolpyruvate + GDP + CO2 [RHEA:10388]
Member: glucose-6-phosphate isomerase (EC 5.3.1.9). Genes: pgi (DF3PA_40111, A0A564WFI8)
  alpha-D-glucose 6-phosphate = beta-D-fructose 6-phosphate [RHEA:11816]
Member: triose-phosphate isomerase (EC 5.3.1.1). Genes: tpiA (DF3PA_50125, A0A564WHN0)
  D-glyceraldehyde 3-phosphate = dihydroxyacetone phosphate [RHEA:18585]
